L-arginine biosynthesis in Sphingobium cloacae

Class: Amino-acid biosynthesis. Proteins placed by automatic annotation (unreviewed entries).

Sub-pathway: N(2)-acetyl-L-ornithine from L-glutamate
Step 1 of 4: amino-acid N-acetyltransferase (EC 2.3.1.1); glutamate N-acetyltransferase (EC 2.3.1.35). Genes: argJ (SCLO_1007210, A0A1E1EZX9)
  L-glutamate + acetyl-CoA = N-acetyl-L-glutamate + CoA + H(+) [RHEA:24292]
  N(2)-acetyl-L-ornithine + L-glutamate = N-acetyl-L-glutamate + L-ornithine [RHEA:15349]
Step 2 of 4: acetylglutamate kinase (EC 2.7.2.8). Genes: argB (SCLO_1018330, A0A1E1F2X5)
  N-acetyl-L-glutamate + ATP = N-acetyl-L-glutamyl 5-phosphate + ADP [RHEA:14629]
Step 3 of 4: N-acetyl-gamma-glutamyl-phosphate reductase (EC 1.2.1.38). Genes: argC (SCLO_1032120, A0A1E1F6V2)
  N-acetyl-L-glutamate 5-semialdehyde + phosphate + NADP(+) = N-acetyl-L-glutamyl 5-phosphate + NADPH + H(+) [RHEA:21588]
Step 4 of 4: acetylornithine transaminase (EC 2.6.1.11). Genes: argD (SCLO_1016030, A0A1E1F2A0)
  N(2)-acetyl-L-ornithine + 2-oxoglutarate = N-acetyl-L-glutamate 5-semialdehyde + L-glutamate [RHEA:18049]

Sub-pathway: carbamoyl phosphate from bicarbonate
Step 1 of 1: carbamoyl-phosphate synthase (glutamine-hydrolyzing) (EC 6.3.5.5). Genes: carA (SCLO_1011220, A0A1E1F126)
  hydrogencarbonate + L-glutamine + 2 ATP + H2O = carbamoyl phosphate + L-glutamate + 2 ADP + phosphate + 2 H(+) [RHEA:18633]
  L-glutamine + H2O = L-glutamate + NH4(+) [RHEA:15889]
Step 1 of 1: carbamoyl-phosphate synthase (glutamine-hydrolyzing) (EC 6.3.5.5); carbamoyl-phosphate synthase (ammonia) (EC 6.3.4.16). Genes: carB (SCLO_1011200, A0A1E1F0X7)
  hydrogencarbonate + L-glutamine + 2 ATP + H2O = carbamoyl phosphate + L-glutamate + 2 ADP + phosphate + 2 H(+) [RHEA:18633]
  hydrogencarbonate + NH4(+) + 2 ATP = carbamoyl phosphate + 2 ADP + phosphate + 2 H(+) [RHEA:18029]

Sub-pathway: L-arginine from L-ornithine and carbamoyl phosphate
Step 2 of 3: argininosuccinate synthase (EC 6.3.4.5). Genes: argG (SCLO_1016450, A0A1E1F2E3)
  L-citrulline + L-aspartate + ATP = 2-(N(omega)-L-arginino)succinate + AMP + diphosphate + H(+) [RHEA:10932]
Step 3 of 3: argininosuccinate lyase (EC 4.3.2.1). Genes: argH (SCLO_1018190, A0A1E1F2W0)
  2-(N(omega)-L-arginino)succinate = fumarate + L-arginine [RHEA:24020]
